AGORA2 Desulfovibrio desulfuricans subsp desulfuricans str G20: Glutathione metabolism
Organism: Desulfovibrio desulfuricans subsp desulfuricans str G20
4 reactions and 4 genes.

reaction | equation | compartment | EC | gene rule | PMID
5GLUP5T1: (5-Glutamyl)-peptide:amino-acid 5-glutamyltransferase | L-3-Cyanoalanine + L-glutamate + H+ <=> gamma-Glutamyl-beta-cyanoalanine + H2O | cytosol | 2.3.2.2 | DDE_RS07465 | -
5GLUP5T2: (5-Glutamyl)-peptide:amino-acid 5-glutamyltransferase | L-3-Cyanoalanine + L-glutamate + 2 H+ => gamma-Glutamyl-3-aminopropiononitrile + CO2 + H2O | cytosol | 2.3.2.2 | DDE_RS07465 | -
AMPTASECG: Alanyl Aminopeptidase (Cys-Gly) | L-cysteinylglycine + H2O => L-cysteine + Glycine | cytosol | 3.4.11.1, 3.4.11.2, 3.4.11.23, 3.4.13.-, 3.4.13.18 | DDE_RS10300 or DDE_RS02575 or DDE_RS10510 or DDE_RS10510 | -
GGTA: Gamma-glutamyltransferase | L-cysteinylglycine + L-glutamate => Reduced glutathione + H2O | cytosol | 2.3.2.2 | DDE_RS07465 | -

Genes: DDE_RS07465, DDE_RS10300, DDE_RS02575, DDE_RS10510